Path2Models BMID000000141058: Fluorobenzoate degradation
Organism: Burkholderia glumae (strain BGR1)
5 reactions and 5 genes.
The model assigns no subsystems; reactions are grouped by the KEGG pathway of their KEGG reaction, so a group may be only a fragment of its pathway. Arrows are two-way because the pipeline did not curate directions.

- H2O + 5-Fluoromuconolactone <-> 2 H(+) + maleylacetate + fluoride in the intracellular. 5-fluoromuconolactone lactonohydrolase (EC 3.1.1.45), encoded by bglu_1g02030 or bglu_2g15990 or bglu_2g20650.
- H2O + 4-Fluoromuconolactone <-> 2 H(+) + maleylacetate + fluoride in the intracellular. 4-fluoromuconolactone lactonohydrolase (EC 3.1.1.45), encoded by bglu_1g02030 or bglu_2g15990 or bglu_2g20650.
- 2 H(+) + 2-fluoromuconate <-> dioxygen + 3-fluorocatechol in the intracellular. 3-fluorocatechol:oxygen 1,2-oxidoreductase (EC 1.13.11.1), encoded by bglu_2g07160.
- 2 H(+) + 3-Fluoro-cis,cis-muconate <-> dioxygen + 4-Fluorocatechol in the intracellular. 4-fluorocatechol:oxygen 1,2-oxidoreductase (EC 1.13.11.1), encoded by bglu_2g07160.
- H(+) + 3-Fluoro-cis,cis-muconate <-> 4-Fluoromuconolactone in the intracellular. 4-fluoromuconolactone lyase (decyclizing) (EC 5.5.1.1), encoded by bglu_2g07140.

Genes: bglu_1g02030, bglu_2g15990, bglu_2g20650, bglu_2g07160, bglu_2g07140